Isopentenyl diphosphate biosynthesis via DXP pathway in Algicella marina

Class: Isoprenoid biosynthesis. Proteins placed by automatic annotation (unreviewed entries).

Sub-pathway: isopentenyl diphosphate from 1-deoxy-D-xylulose 5-phosphate
Step 1 of 6: 1-deoxy-D-xylulose-5-phosphate reductoisomerase (EC 1.1.1.267). Genes: dxr (GO499_05665, A0A6P1SYV9)
  2-C-methyl-D-erythritol 4-phosphate + NADP(+) = 1-deoxy-D-xylulose 5-phosphate + NADPH + H(+) [RHEA:13717]
Step 3 of 6: 4-(cytidine 5'-diphospho)-2-C-methyl-D-erythritol kinase (EC 2.7.1.148). Genes: ispE (GO499_18455, A0A6P1T6X8)
  4-CDP-2-C-methyl-D-erythritol + ATP = 4-CDP-2-C-methyl-D-erythritol 2-phosphate + ADP + H(+) [RHEA:18437]
Step 4 of 6: 2-C-methyl-D-erythritol 2,4-cyclodiphosphate synthase (EC 4.6.1.12); 2-C-methyl-D-erythritol 4-phosphate cytidylyltransferase (EC 2.7.7.60). Genes: ispDF (GO499_06135, A0A6P1T032)
  4-CDP-2-C-methyl-D-erythritol 2-phosphate = 2-C-methyl-D-erythritol 2,4-cyclic diphosphate + CMP [RHEA:23864]
  2-C-methyl-D-erythritol 4-phosphate + CTP + H(+) = 4-CDP-2-C-methyl-D-erythritol + diphosphate [RHEA:13429]
Step 5 of 6: (E)-4-hydroxy-3-methylbut-2-enyl-diphosphate synthase (flavodoxin) (EC 1.17.7.3). Genes: ispG (GO499_06785, A0A6P1T0F9)
  (2E)-4-hydroxy-3-methylbut-2-enyl diphosphate + oxidized [flavodoxin] + H2O + 2 H(+) = 2-C-methyl-D-erythritol 2,4-cyclic diphosphate + reduced [flavodoxin] [RHEA:43604]
Step 6 of 6: 4-hydroxy-3-methylbut-2-enyl diphosphate reductase (EC 1.17.7.4). Genes: ispH (GO499_18735, A0A6P1T5V1)
  dimethylallyl diphosphate + 2 oxidized [2Fe-2S]-[ferredoxin] + H2O = (2E)-4-hydroxy-3-methylbut-2-enyl diphosphate + 2 reduced [2Fe-2S]-[ferredoxin] + 2 H(+) [RHEA:24825]
  isopentenyl diphosphate + 2 oxidized [2Fe-2S]-[ferredoxin] + H2O = (2E)-4-hydroxy-3-methylbut-2-enyl diphosphate + 2 reduced [2Fe-2S]-[ferredoxin] + 2 H(+) [RHEA:24488]
